S-adenosyl-L-methionine biosynthesis in Plasmodium yoelii yoelii

Class: Amino-acid biosynthesis. Proteins placed by automatic annotation (unreviewed entries).

Sub-pathway: S-adenosyl-L-methionine from L-methionine
Step 1 of 1: methionine adenosyltransferase (EC 2.5.1.6). Genes: PY06246 (Q7RBA1)
  L-methionine + ATP + H2O = S-adenosyl-L-methionine + phosphate + diphosphate [RHEA:21080]
